# Histidine metabolism - Lawsonella clevelandensis
KEGG pathway cbq00340
Organism: Lawsonella clevelandensis (Prokaryotes > Bacteria > Actinomycetota > Lawsonella)
The steps and any description are KEGG's general ones. This genome's genes are matched to them by orthology.
Class: Metabolism > Amino acid metabolism

[Histidine biosynthesis, PRPP => histidine (module M00026, complete in this genome)]
1) 5-Phospho-alpha-D-ribose 1-diphosphate <=> 1-(5-Phospho-D-ribosyl)-ATP. 1-(5-Phospho-D-ribosyl)-ATP + Diphosphate <=> ATP + 5-Phospho-alpha-D-ribose 1-diphosphate (R01071, EC 2.4.2.17). Catalysed by ATP phosphoribosyltransferase: AL705_00155.
2) 1-(5-Phospho-D-ribosyl)-ATP => Phosphoribosyl-AMP. 1-(5-Phospho-D-ribosyl)-ATP + H2O <=> Phosphoribosyl-AMP + Diphosphate (R04035, EC 3.6.1.31). Catalysed by phosphoribosyl-ATP pyrophosphohydrolase: hisE (AL705_00160).
3) Phosphoribosyl-AMP => 5-(5-Phospho-D-ribosylaminoformimino)-1-(5-phosphoribosyl)-imidazole-4-carboxamide. Phosphoribosyl-AMP + H2O <=> 5-(5-Phospho-D-ribosylaminoformimino)-1-(5-phosphoribosyl)-imidazole-4-carboxamide (R04037, EC 3.5.4.19). Catalysed by phosphoribosyl-AMP cyclohydrolase: AL705_07965.
4) 5-(5-Phospho-D-ribosylaminoformimino)-1-(5-phosphoribosyl)-imidazole-4-carboxamide <=> N-(5'-Phospho-D-1'-ribulosylformimino)-5-amino-1-(5''-phospho-D-ribosyl)-4-imidazolecarboxamide (R04640, EC 5.3.1.16). Catalysed by phosphoribosyl isomerase A: AL705_07955.
5) N-(5'-Phospho-D-1'-ribulosylformimino)-5-amino-1-(5''-phospho-D-ribosyl)-4-imidazolecarboxamide => D-erythro-1-(Imidazol-4-yl)glycerol 3-phosphate. N-(5'-Phospho-D-1'-ribulosylformimino)-5-amino-1-(5''-phospho-D-ribosyl)-4-imidazolecarboxamide + L-Glutamine <=> D-erythro-1-(Imidazol-4-yl)glycerol 3-phosphate + 1-(5'-Phosphoribosyl)-5-amino-4-imidazolecarboxamide + L-Glutamate (R04558, EC 4.3.2.10). Catalysed by imidazole glycerol-phosphate synthase subunit HisF: AL705_07960; imidazole glycerol-phosphate synthase subunit HisH: AL705_07950.
6) D-erythro-1-(Imidazol-4-yl)glycerol 3-phosphate => 3-(Imidazol-4-yl)-2-oxopropyl phosphate. D-erythro-1-(Imidazol-4-yl)glycerol 3-phosphate <=> 3-(Imidazol-4-yl)-2-oxopropyl phosphate + H2O (R03457, EC 4.2.1.19). Catalysed by imidazoleglycerol-phosphate dehydratase: AL705_07945.
7) 3-(Imidazol-4-yl)-2-oxopropyl phosphate <=> L-Histidinol phosphate. L-Histidinol phosphate + 2-Oxoglutarate <=> 3-(Imidazol-4-yl)-2-oxopropyl phosphate + L-Glutamate (R03243, EC 2.6.1.9). Catalysed by histidinol-phosphate aminotransferase: AL705_03735, AL705_07475, AL705_07940.
8) L-Histidinol phosphate => L-Histidinol. L-Histidinol phosphate + H2O <=> L-Histidinol + Orthophosphate (R03013, EC 3.1.3.15). Catalysed by histidinol-phosphatase: AL705_06725.
9) L-Histidinol => L-Histidinal. L-Histidinol + NAD+ <=> L-Histidinal + NADH + H+ (R03012, EC 1.1.1.23). Catalysed by histidinol dehydrogenase: AL705_07935.
10) L-Histidinal => L-Histidine. L-Histidinal + H2O + NAD+ <=> L-Histidine + NADH + H+ (R01163, EC 1.1.1.23). Catalysed by histidinol dehydrogenase: AL705_07935.

[Modules complete in this genome]
* Histidine biosynthesis, PRPP => histidine (M00026)
